Phosphotransferase system (PTS) - Sulfitobacter sp. SK012
KEGG pathway sulz02060
Organism: Sulfitobacter sp. SK012 (Prokaryotes > Bacteria > Alphaproteobacteria > Sulfitobacter)
Genes are placed on KEGG's reference pathway by orthology. The organism may not use every step.
Class: Environmental Information Processing > Membrane transport

The phosphoenolpyruvate (PEP)-dependent phosphotransferase system (PTS) is a major mechanism used by bacteria for uptake of carbohydrates, particularly hexoses, hexitols, and disaccharides, where the source of energy is from PEP. The PTS consists of two general components, enzyme I (EI) and histidine phosphocarrier protein (HPr), and of membrane-bound sugar specific permeases (enzymes II). Each enzyme II (EII) complex consists of one or two hydrophobic integral membrane domains (domains C and D) and two hydrophilic domains (domains A and B). EII complexes may exist as distinct proteins or as a single multidomain protein. The PTS catalyzes the uptake of carbohydrates and their conversion into their respective phosphoesters during transport. There are four successive phosphoryl transfers in the PTS. Initial autophosphorylation of EI, using PEP as a substrate, is followed by transfer of the phosphoryl group from EI to HPr. EIIA catalyzes the self-phosphoryl transfer from HPr after which the phosphoryl group is transferred to histidine or cysteine residues of EIIB. The sugar is transported through the membrane-bound EIIC and is phosphorylated by the appropriate sugar-specific EIIB.

Interactions and regulation (reference wiring, genes placed by orthology):
C1J03_02930 [ptsH] activates C1J03_02925 [manXa] by phosphorylation.
C1J03_02925 [manXa] is linked to D-Mannose 6-phosphate (relation type not given).
D-Mannose is linked to C1J03_02925 [manXa] (relation type not given).
Nitrogen is linked to C1J03_00710 [ptsN] (relation type not given).

Genes:
C1J03_02930: HPr family phosphocarrier protein [K02784]
C1J03_02925: PTS fructose transporter subunit IIA [K02793; EC 2.7.1.191]
ptsP (C1J03_06705): phosphoenolpyruvate--protein phosphotransferase [K08484; EC 2.7.3.9]
C1J03_00710: PTS lactose transporter subunit IIC [K02806; EC 2.7.1.-]
